Menaquinone biosynthesis in Virgibacillus phasianinus

Class: Quinol/quinone metabolism. Proteins placed by automatic annotation (unreviewed entries).

Sub-pathway: menaquinol from 1,4-dihydroxy-2-naphthoate
Step 1 of 2: 1,4-dihydroxy-2-naphthoate polyprenyltransferase (EC 2.5.1.74). Genes: menA (CFK37_12395, A0A220U447)
  an all-trans-polyprenyl diphosphate + 1,4-dihydroxy-2-naphthoate + H(+) = a 2-demethylmenaquinol + CO2 + diphosphate [RHEA:26478]
Step 2 of 2: demethylmenaquinone methyltransferase (EC 2.1.1.163). Genes: menG (CFK37_14820, A0A220U5E5)
  a 2-demethylmenaquinol + S-adenosyl-L-methionine = a menaquinol + S-adenosyl-L-homocysteine + H(+) [RHEA:42640]

Not placed at a step:
Member: o-succinylbenzoate synthase (EC 4.2.1.113). Genes: menC (CFK37_11160, A0A220U9G1)
  (1R,6R)-6-hydroxy-2-succinyl-cyclohexa-2,4-diene-1-carboxylate = 2-succinylbenzoate + H2O [RHEA:10196]
Member: o-succinylbenzoate--CoA ligase (EC 6.2.1.26). Genes: menE (CFK37_12415, A0A220U588)
  2-succinylbenzoate + ATP + CoA = 2-succinylbenzoyl-CoA + AMP + diphosphate [RHEA:17009]
Member: isochorismate synthase (EC 5.4.4.2). Genes: menF (CFK37_12400, A0A220U465)
  chorismate = isochorismate [RHEA:18985]
Member: 2-succinyl-5-enolpyruvyl-6-hydroxy-3-cyclohexene-1-carboxylic-acid synthase (EC 2.2.1.9). Genes: menD (CFK37_12405, A0A220U4Y3)
  isochorismate + 2-oxoglutarate + H(+) = 5-enolpyruvoyl-6-hydroxy-2-succinyl-cyclohex-3-ene-1-carboxylate + CO2 [RHEA:25593]
Member: 2-succinyl-6-hydroxy-2,4-cyclohexadiene-1-carboxylate synthase (EC 4.2.99.20). Genes: menH (CFK37_12410, A0A220U4H4)
  5-enolpyruvoyl-6-hydroxy-2-succinyl-cyclohex-3-ene-1-carboxylate = (1R,6R)-6-hydroxy-2-succinyl-cyclohexa-2,4-diene-1-carboxylate + pyruvate [RHEA:25597]
Member: 1,4-dihydroxy-2-naphthoyl-CoA synthase (EC 4.1.3.36). Genes: menB (CFK37_19200, A0A220U9R9)
  2-succinylbenzoyl-CoA + H(+) = 1,4-dihydroxy-2-naphthoyl-CoA + H2O [RHEA:26562]
